Organism: Coffea canephora
Source: MapMan bin assignment (PLAZA 5.0)

Genes assigned to this bin (3):
- Cc06_g03460
- Cc02_g00820
- Cc09_g02330

MapMan bin: Multi-process regulation > circadian clock system > time-of-day-dependent expressed repressor (PRR)
Identifier: 27.1.4
Parent bin: Multi-process regulation > circadian clock system
